One subsystem of EMBL GEMs Haloactinobacterium album DSM 21368, a genome-scale metabolic model of Haloactinobacterium album DSM 21368: 4 reactions and 6 genes.
The model file names no subsystems; reactions are grouped by the subsystem or pathway that their identifiers have in BiGG, VMH, KEGG or MetaCyc, so a group may be only a fragment of its pathway.

- L-Glutamine + H2O => L-Glutamate + Ammonium in the cytosol. Glutaminase (EC 6.3.5.5), encoded by WP_089772262.1.
- L-Glutamate + H2O + NAD+ => 2-Oxoglutarate + H+ + NADH + Ammonium in the cytosol. Glutamate dehydrogenase  NAD (EC 1.4.1.4), encoded by WP_089772943.1 or WP_089775915.1.
- L-Glutamate + H2O + NADP+ <=> 2-Oxoglutarate + H+ + NADPH + Ammonium in the cytosol. Glutamate dehydrogenase (NADP) (EC 1.4.1.4), encoded by WP_089772399.1 or WP_089772943.1.
- 2-Oxoglutarate + L-Glutamine + H+ + NADPH => 2 L-Glutamate + NADP+ in the cytosol. Glutamate synthase (NADPH) (EC 1.4.1.13), encoded by WP_089772498.1 and WP_089772499.1.

Subsystem: Glutamate metabolism